# Protein homeostasis > proteolysis > metallopeptidase activities > aminopeptidase activities > M24-class methionyl aminopeptidase (MAP2)

Organism: Chenopodium quinoa
Source: MapMan bin assignment (PLAZA 5.0)

Genes assigned to this bin (2):
- AUR62002514
- LOC110738630 (methionine aminopeptidase 2B-like)

Identifier: 19.4.5.6.2
Parent bin: Protein homeostasis > proteolysis > metallopeptidase activities > aminopeptidase activities
